L-homocysteine biosynthesis in Hymenobacter taeanensis

Class: Amino-acid biosynthesis. Proteins placed by automatic annotation (unreviewed entries).

Sub-pathway: L-homocysteine from S-adenosyl-L-homocysteine
Step 1 of 1: adenosylhomocysteinase (EC 3.13.2.1). Genes: ahcY (HMJ29_04180, A0A6M6BD80)
  S-adenosyl-L-homocysteine + H2O = L-homocysteine + adenosine [RHEA:21708]
